A KEGG organism pathway
Organism: Nocardiopsis exhalans (Prokaryotes > Bacteria > Actinomycetota > Nocardiopsis)
Projected from a reference pathway through KEGG orthologs, so not all of it need apply to this organism.

Genes
* secD (NE857_29985): protein translocase subunit SecD [K12257]
* secE (NE857_05160): preprotein translocase subunit SecE [K03073]
* secG (NE857_22920): preprotein translocase subunit SecG [K03075]
* secY (NE857_05345): preprotein translocase subunit SecY [K03076]
* yajC (NE857_11230): preprotein translocase subunit YajC [K03210]
* yidC (NE857_00840): membrane protein insertase YidC [K03217]
* NE857_32480: membrane protein insertase YidC [K03217]
* secA2 (NE857_27155): accessory Sec system translocase SecA2 [K03070; EC 7.4.2.8]
* secA (NE857_28090): preprotein translocase subunit SecA [K03070; EC 7.4.2.8]
* ftsY (NE857_07235): signal recognition particle-docking protein FtsY [K03110]
* ffh (NE857_07250): signal recognition particle protein [K03106; EC 3.6.5.4]
* tatA (NE857_13870): Sec-independent protein translocase subunit TatA [K03116]
* NE857_30010: sec-independent translocase [K03117]
* tatC (NE857_13875): twin-arginine translocase subunit TatC [K03118]

Name of this pathway: Bacterial secretion system - Nocardiopsis exhalans
KEGG pathway nex03070
Class: Environmental Information Processing > Membrane transport
